UMP biosynthesis via de novo pathway in Lampropedia hyalina DSM 16112

Class: Pyrimidine metabolism. Proteins placed by automatic annotation (unreviewed entries).

Sub-pathway: (S)-dihydroorotate from bicarbonate
Step 1 of 3: carbamoyl-phosphate synthase (glutamine-hydrolyzing) (EC 6.3.5.5); glutaminase (EC 3.5.1.2). Genes: carA (SAMN02745117_02512, A0A1M5E3J5)
  hydrogencarbonate + L-glutamine + 2 ATP + H2O = carbamoyl phosphate + L-glutamate + 2 ADP + phosphate + 2 H(+) [RHEA:18633]
  L-glutamine + H2O = L-glutamate + NH4(+) [RHEA:15889]
Step 1 of 3: carbamoyl-phosphate synthase (glutamine-hydrolyzing) (EC 6.3.5.5); carbamoyl-phosphate synthase (ammonia) (EC 6.3.4.16). Genes: carB (SAMN02745117_02510, A0A1M5E2X6)
  hydrogencarbonate + L-glutamine + 2 ATP + H2O = carbamoyl phosphate + L-glutamate + 2 ADP + phosphate + 2 H(+) [RHEA:18633]
  hydrogencarbonate + NH4(+) + 2 ATP = carbamoyl phosphate + 2 ADP + phosphate + 2 H(+) [RHEA:18029]
Step 2 of 3: aspartate carbamoyltransferase (EC 2.1.3.2). Genes: pyrB (SAMN02745117_00477, A0A1M4UGS2)
  carbamoyl phosphate + L-aspartate = N-carbamoyl-L-aspartate + phosphate + H(+) [RHEA:20013]
Step 3 of 3: dihydroorotase (EC 3.5.2.3). Genes: pyrC (SAMN02745117_02248, A0A1M5CV59)
  (S)-dihydroorotate + H2O = N-carbamoyl-L-aspartate + H(+) [RHEA:24296]

Sub-pathway: orotate from (S)-dihydroorotate (quinone route)
Step 1 of 1: dihydroorotate dehydrogenase (quinone) (EC 1.3.5.2). Genes: SAMN02745117_01001 (A0A1M4X5M7), pyrD (SAMN02745117_01056, A0A1M4XH23)
  (S)-dihydroorotate + a quinone = orotate + a quinol [RHEA:30187]

Sub-pathway: UMP from orotate
Step 1 of 2: orotate phosphoribosyltransferase (EC 2.4.2.10). Genes: pyrE (SAMN02745117_00578, A0A1M4V3D0)
  orotidine 5'-phosphate + diphosphate = orotate + 5-phospho-alpha-D-ribose 1-diphosphate [RHEA:10380]
Step 2 of 2: orotidine-5'-phosphate decarboxylase (EC 4.1.1.23). Genes: pyrF (SAMN02745117_01324, A0A1M4YTE8)
  orotidine 5'-phosphate + H(+) = UMP + CO2 [RHEA:11596]
